Organism: Vulcanisaeta distributa DSM 14429. Proteins placed by automatic annotation (unreviewed entries).

Other members. Genes: Vdis_2064 (E1QPE7)

Pathway: protein glycosylation (protein modification) in Vulcanisaeta distributa DSM 14429.
